Pentose phosphate pathway in Dendronalium phyllosphericum CENA369

Class: Carbohydrate degradation. Proteins placed by automatic annotation (unreviewed entries).

Sub-pathway: D-ribose 5-phosphate from D-ribulose 5-phosphate (non-oxidative stage)
Step 1 of 1: ribose-5-phosphate isomerase (EC 5.3.1.6). Genes: rpiA (I8752_12150, A0A8J7LDD6)
  aldehydo-D-ribose 5-phosphate = D-ribulose 5-phosphate [RHEA:14657]

Sub-pathway: D-glyceraldehyde 3-phosphate and beta-D-fructose 6-phosphate from D-ribose 5-phosphate and D-xylulose 5-phosphate (non-oxidative stage)
Step 2 of 3: transaldolase (EC 2.2.1.2). Genes: tal (I8752_18540, A0A8J7I9K7), tal (I8752_31055, A0A8J7LN41)
  D-sedoheptulose 7-phosphate + D-glyceraldehyde 3-phosphate = D-erythrose 4-phosphate + beta-D-fructose 6-phosphate [RHEA:17053]

Sub-pathway: D-ribulose 5-phosphate from D-glucose 6-phosphate (oxidative stage)
Step 1 of 3: glucose-6-phosphate dehydrogenase (NADP(+)) (EC 1.1.1.49); glucose-6-phosphate dehydrogenase [NAD(P)(+)] (EC 1.1.1.363). Genes: zwf (I8752_08565, A0A8J7I4W5), zwf (I8752_31050, A0A8J7ID30)
  D-glucose 6-phosphate + NADP(+) = 6-phospho-D-glucono-1,5-lactone + NADPH + H(+) [RHEA:15841]
Step 2 of 3: 6-phosphogluconolactonase (EC 3.1.1.31). Genes: pgl (I8752_10805, A0A8J7I8F1)
  6-phospho-D-glucono-1,5-lactone + H2O = 6-phospho-D-gluconate + H(+) [RHEA:12556]
Step 3 of 3: phosphogluconate dehydrogenase (NADP(+)-dependent, decarboxylating) (EC 1.1.1.44). Genes: gndA (I8752_28525, A0A8J7LGB6)
  6-phospho-D-gluconate + NADP(+) = D-ribulose 5-phosphate + CO2 + NADPH [RHEA:10116]
